One subsystem of 2754725.3 (emmamglass/ProbioticsAndWomensHealth), a genome-scale metabolic model of Corynebacterium incognitum: 3 reactions and 1 gene.
The model file names no subsystems; reactions are grouped by the subsystem or pathway that their identifiers have in BiGG, VMH, KEGG or MetaCyc, so a group may be only a fragment of its pathway.
Gene identifiers with a prefix, such as cef:CE0673, appear to be sequence matches in KEGG and can belong to other species.

reaction | equation | compartment | EC | gene rule | PMID
rxn07689 | (+)-7-Isojasmonic acid CoA + Acetyl-CoA <=> 3-Oxo-OPC4-CoA + CoA | cytosol | 2.3.1.16 | cef:CE0673 | -
rxn07681 | OPC6-CoA + Acetyl-CoA <=> 3-Oxo-OPC8-CoA + CoA | cytosol | 2.3.1.16 | cef:CE0673 | -
rxn07685 | OPC4-CoA + Acetyl-CoA <=> 3-Oxo-OPC6-CoA + CoA | cytosol | 2.3.1.16 | cef:CE0673 | -

Subsystem: alpha-Linolenic acid metabolism